Organism: Marinomonas rhizomae. Proteins placed by automatic annotation (unreviewed entries).

Sub-pathway: pyridoxine 5'-phosphate from D-erythrose 4-phosphate
Step 2 of 5: 4-phosphoerythronate dehydrogenase (EC 1.1.1.290). Genes: pdxB (DFP80_103273, A0A366JCU4)
  4-phospho-D-erythronate + NAD(+) = (R)-3-hydroxy-2-oxo-4-phosphooxybutanoate + NADH + H(+) [RHEA:18829]
Step 3 of 5: phosphoserine transaminase (EC 2.6.1.52). Genes: serC (DFP80_10455, A0A366JB10)
  4-(phosphooxy)-L-threonine + 2-oxoglutarate = (R)-3-hydroxy-2-oxo-4-phosphooxybutanoate + L-glutamate [RHEA:16573]
  O-phospho-L-serine + 2-oxoglutarate = 3-phosphooxypyruvate + L-glutamate [RHEA:14329]
Step 4 of 5: 4-hydroxythreonine-4-phosphate dehydrogenase (EC 1.1.1.262). Genes: pdxA (DFP80_10729, A0A366J7Q9)
  4-(phosphooxy)-L-threonine + NAD(+) = 3-amino-2-oxopropyl phosphate + CO2 + NADH [RHEA:32275]
Step 5 of 5: pyridoxine 5'-phosphate synthase (EC 2.6.99.2). Genes: pdxJ (DFP80_10484, A0A366JAZ6)
  3-amino-2-oxopropyl phosphate + 1-deoxy-D-xylulose 5-phosphate = pyridoxine 5'-phosphate + phosphate + 2 H2O + H(+) [RHEA:15265]

Pathway: pyridoxine 5'-phosphate biosynthesis (cofactor biosynthesis) in Marinomonas rhizomae.
